A KEGG organism pathway
Organism: Mycolicibacterium smegmatis MC2 155 (Prokaryotes > Bacteria > Actinomycetota > Mycolicibacterium)
Derived from the reference map by orthology, which does not show that the pathway is active here.

Reactions
OPC8-CoA => trans-2-Enoyl-OPC8-CoA. OPC8-CoA + FAD <=> trans-2-Enoyl-OPC8-CoA + FADH2 (R07888, EC 1.3.3.6). Catalysed by acyl-CoA oxidase: MSMEI_4364.
3-Oxo-OPC8-CoA => OPC6-CoA. OPC6-CoA + Acetyl-CoA <=> CoA + 3-Oxo-OPC8-CoA (R07891, EC 2.3.1.16). Catalysed by acetyl-CoA acyltransferase: fadA6 (MSMEI_2937), MSMEI_4709, MSMEI_5064, fadA5 (MSMEI_5835), fadA6 (MSMEI_5848).
OPC6-CoA => trans-2-Enoyl-OPC6-CoA. OPC6-CoA + FAD <=> trans-2-Enoyl-OPC6-CoA + FADH2 (R07892, EC 1.3.3.6). Catalysed by acyl-CoA oxidase: MSMEI_4364.
3-Oxo-OPC6-CoA => OPC4-CoA. OPC4-CoA + Acetyl-CoA <=> CoA + 3-Oxo-OPC6-CoA (R07895, EC 2.3.1.16). Catalysed by acetyl-CoA acyltransferase: fadA6, MSMEI_4709, MSMEI_5064, fadA5.
OPC4-CoA => trans-2-Enoyl-OPC4-CoA. OPC4-CoA + FAD <=> trans-2-Enoyl-OPC4-CoA + FADH2 (R07896, EC 1.3.3.6). Catalysed by acyl-CoA oxidase: MSMEI_4364.
3-Oxo-OPC4-CoA => (+)-7-Isojasmonic acid CoA. (+)-7-Isojasmonic acid CoA + Acetyl-CoA <=> CoA + 3-Oxo-OPC4-CoA (R07899, EC 2.3.1.16). Catalysed by acetyl-CoA acyltransferase: fadA6, MSMEI_4709, MSMEI_5064, fadA5.

The pathway described above: alpha-Linolenic acid metabolism - Mycolicibacterium smegmatis MC2 155
KEGG pathway msg00592
Class: Metabolism > Lipid metabolism
